698961.3 (emmamglass/Gardnerella_Pangenome): Reactions with no subsystem
Organism: Gardnerella bretellae
97 reactions and 61 genes.
The model names genes by KEGG entries, such as gvg:HMPREF0421_21031. These are probably homologs, not this organism's own genes.

reaction | equation | compartment | EC | gene rule | PMID
rxn33241_c: O3-Acetyl-L-serine acetate-lyase (adding hydrogen sulfide) | H2S2O3 + O-Acetyl-L-serine + trdrd ⇌ Acetate + Sulfite + L-Cysteine + trdox + H+ | cytosol | 2.5.1.47, 2.5.1.49 | gvg:HMPREF0421_21031 or gva:HMPREF0424_0640 or pfla:Pflav_073950 | -
protein_rxn: Protein biosynthesis | 0.5 L-Alanine + 0.25 L-Arginine + 0.5 L-Asparagine + 0.5 L-Aspartate + 0.05 L-Cysteine + 0.25 L-Glutamine + 0.5 L-Glutamate + 0.5 Glycine + 0.05 L-Histidine + 0.5 L-Isoleucine + 0.5 L-Leucine + 0.5 L-Lysine + 0.25 L-Methionine + 0.5 L-Phenylalanine + 0.25 L-Proline + 0.5 L-Serine + 0.5 L-Threonine + 0.05 L-Tryptophan + 0.25 L-Tyrosine + 0.5 L-Valine + H2O + 20 ATP → Protein biosynthesis + 20 ADP + 20 Phosphate | cytosol | - | - | -
biomass_GmNeg: Biomass Reaction | 0.4 Protein biosynthesis + 0.15 RNA transcription + 0.05 DNA replication + 0.05 Lipid + 0.2 Cofactor Pool + 20 H2O + 20 ATP → Biomass + 20 ADP + 20 Phosphate | cytosol | - | - | -
rxn05296_c: Protein synthesis (B. subtilis) | 0.4928 L-Glutamate + 0.7723 Glycine + 0.5051 L-Alanine + 0.6114 L-Lysine + 0.2801 L-Aspartate + 0.3653 L-Arginine + 0.4928 L-Glutamine + 0.4091 L-Serine + 0.2145 L-Methionine + 0.1028 L-Tryptophan + 0.3329 L-Phenylalanine + 0.2097 L-Tyrosine + 0.1073 L-Cysteine + 0.6555 L-Leucine + 0.1546 L-Histidine + 0.3041 L-Proline + 0.2801 L-Asparagine + 0.5807 L-Valine + 0.3526 L-Threonine + 0.5107 L-Isoleucine ⇌ Protein | cytosol | - | - | -
rxn05787_c: rxn05787 | Protein ⇌ L-Glutamyl-tRNA-Glu | cytosol | - | - | -
rxn31475_c: L Glutamate Trna Glu Ligase Amp Forming | 33 ATP + 26 L-Glutamate + 12 tRNA-Glu ⇌ 22 PPi + 43 AMP + 39 H+ + 6 L-Glutamyl-tRNA-Glu | cytosol | - | - | -
rxn13032_c: Glutamyl-tRNA synthetase, mitochondrial | ATP + L-Glutamate ⇌ PPi + AMP + L-Glutamyl-tRNA-Glu | cytosol | - | - | -
rxn10089_c: biotin synthase (ala-L producing) | Dethiobiotin + L-Cysteine → L-Alanine + 2 H+ + BIOT | cytosol | - | - | -
rxn02875_c: N-Acetylmuramoyl-Ala amidohydrolase | N-Acetylmuramoyl-Ala + H2O ⇌ N-Acetyl-D-muramoate + L-Alanine | cytosol | 3.5.1.28 | lagl:BEN83_03485 or aur:HMPREF9243_1865 or cth:Cthe_0605 | -
cofactor_rxn: Cofactor Pool | 0.005 ABEE + 0.005 BIOT + 0.005 PAN + 0.005 Pyridoxol + 0.005 Folate + 0.005 Nicotinamide + 0.005 Riboflavin + 0.005 Thiamin + 0.005 Co2+ + 0.005 Mn2+ + 0.005 Mg + 0.005 Na+ + 0.005 Ca2+ + 0.005 Fe2+ + 0.005 K+ + 0.005 Cl- + 0.005 Acetyl-CoA + 0.0005 CoA + 0.0005 FAD + 0.005 NAD + 0.005 NADH + 0.005 NADP + 0.005 NADPH + 0.005 ATP + 0.005 ADP + 0.5 Phosphate + 0.005 PPi + 0.005 GTP + 0.005 GDP → Cofactor Pool | cytosol | - | - | -
rxn13428_c: biotin-synthase--ala-L-producing | 2 S-Adenosyl-L-methionine + L-Cysteine + Dethiobiotin → L-Alanine + 2 L-Methionine + BIOT + 2 Deoxyadenosine | cytosol | - | - | -
rxn31476_c: R05617_c | 14 Farnesylfarnesylgeraniol + 37 1-4-Dihydroxy-2-naphthoate ⇌ 47 2dmmq7 + 27 CO2 + 14 PPi + 135 H+ | cytosol | - | gva:HMPREF0424_0615 | -
rxn06620_c: Dolichyl-Diphosphooligosaccharide:Protein-L-Asparagine Oligopolysaccharidotransferase | Protein asparagine + Oligosaccharide-PP-Dol ⇌ Glycoprotein with the oligosaccharide chain attached by N-glycosyl linkage to protein L-asparagine + Dolichyl diphosphate | cytosol | 2.4.1.119, 2.4.99.18 | ndv:NDEV_0103 | -
rxn33497_c: Fructokinase | ATP + D-Fructose ⇌ D-fructose-6-phosphate + ADP + H+ | cytosol | 2.7.1.1, 2.7.1.4 | gva:HMPREF0424_0462 | -
rxn16219_c: CTP,CTP,ATP:tRNA cytidylyl,cytidylyl,adenylyltransferase | tRNA precursor + ATP + 2 CTP ⇌ tRNA with a 3' CCA end + 3 PPi | cytosol | 2.7.7.72 | chu:CHU_2535 | -
rxn16223_c: ATP:tRNA adenylyltransferase | tRNA with a 3' CC + ATP ⇌ PPi + H+ + tRNA with a 3' CCA end | cytosol | 2.7.7.72 | chu:CHU_2535 | -
rxn16220_c: CTP:tRNA cytidylyltransferase | CTP + tRNA precursor ⇌ tRNA with a 3' cytidine + PPi | cytosol | 2.7.7.72 | chu:CHU_2535 | -
rxn16221_c: CTP:tRNA cytidylyltransferase | CTP + tRNA with a 3' cytidine ⇌ tRNA with a 3' CC + PPi + H+ | cytosol | 2.7.7.72 | chu:CHU_2535 | -
rxn31229_c: 1,4-alpha-glucan branching enzyme / starch branching enzyme class II (SBE2-1) | 2 Amylose ⇌ Starch | cytosol | 2.4.1.18 | gva:HMPREF0424_0597 or dgi:Desgi_3993 | -
rxn34305_c: [matodextrin has been excluded, C unbalanced]beta-amylase (BMY1) / 1,4-alpha-D-glucan maltohydrolase | H2O + Starch ⇌ Maltose | cytosol | 3.2.1.2 | hea:HL652_19300 or gva:HMPREF0424_0609 or gva:HMPREF0424_1294 | -
rxn31228_c: Alpha-Amylase, Amy3, Putative / 1,4-Alpha-D-Glucan Glucanohydrolase, Putative | Starch ⇌ Dextrin | cytosol | 3.2.1.1 | gva:HMPREF0424_0609 or gva:HMPREF0424_1294 | -
rxn34303_c: Isomaltase | Dextrin + 2 H2O ⇌ 2 ALPHA-D-GLUCOSE | cytosol | 3.2.1.10 | gva:HMPREF0424_1332 | -
rxn15596_c: R06199 | H2O + Dextrin ⇌ ALPHA-D-GLUCOSE | cytosol | 3.2.1.10, 3.2.1.3 | gva:HMPREF0424_1332 | -
rxn33894_c: ADP Glucose Pyrophosphorylase | 50 ATP + 50 Glucose-1-phosphate ⇌ 50 ADP + 50 PPi + Starch | cytosol | 2.7.7.27 | - | -
rxn14402_c: acyl-ACP:1-acyl-sn-glycerol-3-phosphate 2-O-acyltransferase | Acyl-[acyl-carrier protein] + 1-Acyl-sn-glycerol 3-phosphate ⇌ ACP + 1,2-diacyl-sn-glycerol 3-phosphate | cytosol | 2.3.1.51 | gva:HMPREF0424_0688 or aey:CDG81_06980 | -
rxn07123_c: glycoprotein-phosphatidylinositol phosphatidohydrolase | H2O ⇌ 1,2-diacyl-sn-glycerol 3-phosphate | cytosol | 3.1.4.50 | - | -
rxn08547_c: glycerol-3-phosphate acyltransferase (C14:0) | Glycerol-3-phosphate + Myristoyl-ACP ⇌ 1-tetradecanoyl-sn-glycerol 3-phosphate + ACP | cytosol | 2.3.1.15 | - | -
rxn08084_c: 1-tetradecanoyl-sn-glycerol 3-phosphate O-acyltransferase (n-C14:0) | 1-tetradecanoyl-sn-glycerol 3-phosphate + H+ + Myristoyl-ACP ⇌ 1,2-ditetradecanoyl-sn-glycerol 3-phosphate + ACP | cytosol | 2.3.1.51 | - | -
rxn31460_c: Butyryl [Acyl Carrier Protein] Malonyl [Acyl Carrier Protein] C Acyltransferase Decarboxylating | 18 H+ + 15 Butyryl-ACP + 4 Malonyl-acyl-carrierprotein- ⇌ 4 CO2 + 4 3-Oxohexanoyl-[acp] + 15 ACP | cytosol | - | - | -
rxn08295_c: diacylglycerol kinase (n-C14:0) | 1,2-Diacyl-sn-glycerol ditetradecanoyl + ATP ⇌ 1,2-ditetradecanoyl-sn-glycerol 3-phosphate + ADP | cytosol | 2.7.1.107 | - | -
rxn08200_c: CDP-Diacylglycerol pyrophostatase (n-C14:0) | CDP-1,2-ditetradecanoylglycerol + H2O ⇌ CMP + H+ + 1,2-ditetradecanoyl-sn-glycerol 3-phosphate | cytosol | 3.6.1.26 | - | -
rxn32810_c: 3'(2'),5'-BISPHOSPHATE-NUCLEOTIDASE-RXN | Adenosine 3-5-bisphosphate + H2O → Phosphate + AMP | cytosol | 3.1.3.7 | dal:Dalk_2742 or kst:KSMBR1_2007 or gva:HMPREF0424_0442 | -
rxn06522_c: Monocarboxylic acid amide amidohydrolase | Monocarboxylic acid amide + H2O ⇌ Carboxylic acid + NH3 | cytosol | 3.5.1.4 | lagg:B0E33_10030 or vei:Veis_0353 | -
rxn35355_c: Glucose 6-Phosphate Dehydrogenase (G6P-A) | NADP + 6-O-phosphonato-alpha-D-glucopyranose ⇌ NADPH + H+ + 6-phospho-D-glucono-1-5-lactone | cytosol | 1.1.1.49 | gva:HMPREF0424_0185 | -
rxn15043_c: (Deoxyribonucleotide)n:5'-phospho-(deoxyribonucleotide)m ligase (AMP-forming, NMN-forming) | DNA 5'-phosphate + NAD ⇌ DNA + AMP + Nicotinamide ribonucleotide | cytosol | 6.5.1.2 | gva:HMPREF0424_0781 or rum:CK1_05510 | -
rxn15042_c: (Deoxyribonucleotide)n:5'-phospho-(deoxyribonucleotide)m ligase (AMP-forming) | DNA 5'-phosphate + ATP ⇌ PPi + AMP + DNA | cytosol | 6.5.1.1 | pek:FFJ24_021275 | -
rxn06485_c: tRNA-guanine:queuine tRNA-ribosyltransferase | Base Q + tRNA guanine ⇌ tRNA queuine + Guanine | cytosol | 2.4.2.29 | gva:HMPREF0424_1343 | -
rxn31792_c: (S)-2-Aceto-2-hydroxybutanoate pyruvate-lyase (carboxylating) | 2-Oxobutyrate + 2-Hydroxyethyl-ThPP ⇌ 2-Aceto-2-hydroxybutanoate + TPP | cytosol | 2.2.1.6 | gva:HMPREF0424_1043 | -
rxn34626_c: (S)-2-Acetolactate pyruvate-lyase (carboxylating) | 2-Hydroxyethyl-ThPP + Pyruvate ⇌ (2S)-2-hydroxy-2-methyl-3-oxobutanoate + TPP | cytosol | 2.2.1.6 | gva:HMPREF0424_1043 | -
rxn33391_c: 2-Acetolactate pyruvate-lyase (carboxylating) | Pyruvate + 2-Hydroxyethyl-ThPP ⇌ TPP + ALCTT | cytosol | 2.2.1.6 | gva:HMPREF0424_1043 | -
rxn34708_c: biotin carboxylase | Holo-[carboxylase] + ATP + H2CO3 ⇌ Carboxybiotin-carboxyl-carrier protein + ADP + Phosphate + H+ | cytosol | 6.3.4.14 | gva:HMPREF0424_1199 | -
rxn26310_c: Pled | 2 GTP ⇌ cdiGMP + 2 PPi + 2 H+ | cytosol | 2.7.7.65 | mbu:Mbur_1899 or scl:sce8626 or gba:J421_2715 or cpaf:C6V80_04745 or mpy:Mpsy_1340 or pcay:FRD00_28285 | -
rxn32605_c: dTDPglucose 4-epimerase | dTDPglucose ⇌ dTDP-galactose | cytosol | 5.1.3.2 | gva:HMPREF0424_1119 | -
rxn31840_c: Cellulose Synthase (Udp-Forming) | UDP-glucose ⇌ Cellulose + UDP | cytosol | 2.4.1.12 | kpr:KPR_5020 | -
rxn03264_c: Atp:L-Selenomethione S-Adenosyltransferase | H2O + ATP + Selenomethionine ⇌ Se-Adenosylselenomethionine + Phosphate + PPi + H+ | cytosol | 2.5.1.6 | gva:HMPREF0424_0913 | -
rxn03372_c: ATP:adenylylsulfate 3'-phosphotransferase | Adenylylselenate + ATP ⇌ 3'-Phosphoadenylylselenate + ADP + H+ | cytosol | 2.7.1.25 | rpe:RPE_1761 or rpd:RPD_1153 or abq:ABAZ39_06030 or gak:X907_0578 | -
rxn16439_c: L-lysine:[tRNA(Ile2)]-cytidine34 ligase (AMP-forming) | [tRNA(Ile2)]-cytidine34 + ATP + L-Lysine ⇌ [tRNA(Ile2)]-lysidine34 + H2O + PPi + AMP | cytosol | 6.3.4.19 | dge:Dgeo_0991 or gva:HMPREF0424_1134 | -
rxn31430_c: Atp R Mevalonate 5 Phosphotransferase | 2 Mevalonic acid + 9 ATP → 9 5-phosphomevalonate + 9 ADP + 11 H+ | cytosol | - | gva:HMPREF0424_0312 | -
rxn21936_c: Os03g0599800 protein | UDP-L-arabinofuranose ⇌ UDP-L-arabinose | cytosol | 5.4.99.30 | gva:HMPREF0424_1179 or lacy:A4V08_23345 | -
rxn15882_c: ATP:N-acetyl-D-glucosamine 1-phosphotransferase | ATP + N-Acetyl-beta-D-glucosamine ⇌ 2-acetamido-2-deoxy-1-O-phosphonato-alpha-D-glucopyranose + ADP + H+ | cytosol | 2.7.1.162 | mro:MROS_1678 | -
rxn32425_c: Cyanoglycoside glucohydrolase | Cyanoglycoside + H2O ⇌ Cyanohydrin + D-Glucose | cytosol | 3.2.1.21 | now:GBF35_11770 | -
rxn29965_c: B-Galactosidase | Galactose + D-Glucose → LACT + H2O | cytosol | 3.2.1.108, 3.2.1.23 | bbf:BBB_0459 or bbp:BBPR_0482 | -
rxn05284_c: UGT2_BS | 3 UDP-glucose + 0.01 1,2-Diacyl-sn-glycerol ⇌ 0.01 t12dg_BS + 3 UDP + 3 H+ | cytosol | - | - | -
rxn12669_c: UDP-glucosyltransferase (triglucosyl) | d12dg_BS + UDP-glucose ⇌ UDP + H+ + t12dg_BS | cytosol | - | - | -
rxn23024_c: Pyridoxal 5'-Phosphate Synthase (Glutamine Hydrolyzing) | NH3 + ribose-5-phosphate + Glyceraldehyde3-phosphate → 4 H2O + Phosphate + Pyridoxal phosphate + H+ | cytosol | 4.3.3.6 | - | -
dna_rxn: DNA replication | dATP + 0.5 dCTP + TTP + 0.5 dGTP + 4 ATP + H2O → DNA replication + 4 ADP + 4 Phosphate + PPi | cytosol | - | - | -
rxn10197_c: TECA4S | 30 UDP-N-acetyl-D-galactosamine + H2O + 30 UDP-glucose ⇌ tcam + 30 UDP + 30 H+ + 30 UMP | cytosol | - | - | -
rxn05263_c: Minor Teichoic Acid Synthesis (N=30) | 30 H2O + 30 UDP-glucose + 30 UDP-N-acetyl-D-galactosamine ⇌ tcam + 30 UDP + 60 H+ + 30 UMP | cytosol | - | - | -
rxn07060_c: rxn07060 | H2O → L-Serine | cytosol | 3.2.1.110 | - | -
rxn31730_c: L-serine:tRNASec ligase (AMP-forming) | tRNA(Sec) + ATP + L-Serine ⇌ L-Seryl-tRNA(Sec) + 2 ADP + PPi + AMP | cytosol | 6.1.1.11 | gvg:HMPREF0421_20415 | -
rxn05281_c: Phosphatidylserine Synthase, Yeast-Specific | L-Serine + 0.01 CDP-diacylglycerol ⇌ CMP + H+ + 0.01 ps_BS | cytosol | - | - | -
rxn20059_c: Lysdh | NAD + L-Lysine → delta1-Piperideine-6-L-carboxylate + NADH + NH3 + 2 H+ | cytosol | 1.4.1.18 | - | -
rxn11223_c: dihydrodipicolinate reductase | NADP + delta1-Piperideine-6-L-carboxylate → NADPH + H+ + Dihydrodipicolinate | cytosol | - | - | -
rxn30653_c: DIHYDRODIPICSYN-RXN | Dihydrodipicolinate → Pyruvate + L-Aspartate4-semialdehyde | cytosol | - | - | -
rxn10281_c: myristoyl-UDP-glucosyltransferase (monoglucosyl) | UDP-glucose + 1,2-Diacyl-sn-glycerol ditetradecanoyl ⇌ UDP + Monoglucosyl-1,2 dimyristoylglycerol | cytosol | - | - | -
rxn10272_c: myristoyl-UDP-glucosyltransferase (diglucosyl) | Monoglucosyl-1,2 dimyristoylglycerol + UDP-glucose ⇌ Diglucosyl-1,2 dimyristoylglycerol + UDP | cytosol | - | - | -
lipid_rxn: Lipid composition | 0.005 Phosphatidylglycerophosphate dihexadecanoyl + 0.005 Phosphatidylglycerophosphate ditetradecanoyl + 0.005 Phosphatidylglycerol dioctadecanoyl + 0.005 Diglucosyl-1,2 dipalmitoylglycerol + 0.005 Diglucosyl-1,2 dimyristoylglycerol + 0.005 Monoglucosyl-1,2 dipalmitoylglycerol + 0.005 Monoglucosyl-1,2 dimyristoylglycerol → Lipid | cytosol | - | - | -
rxn12667_c: UDP-glucosyltransferase (monoglucosyl) | UDP-glucose + 1,2-Diacyl-sn-glycerol ⇌ m12dg_BS + UDP + H+ | cytosol | - | - | -
rxn12668_c: UDP-glucosyltransferase (diglucosyl) | UDP-glucose + m12dg_BS ⇌ UDP + H+ + d12dg_BS | cytosol | - | - | -
rxn05017_c: acyl-CoA:malonyl-CoA C-acyltransferase (decarboxylating, oxoacyl- | Dihydromonacolin L → 11 NADPH + S-Adenosyl-L-methionine + Acetyl-CoA + 10 H+ + 8 Malonyl-CoA | cytosol | 2.3.1.161 | - | -
rxn07214_c: S-adenosyl-L-methionine:rRNA (guanine-N2-)-methyltransferase | S-Adenosyl-L-methionine + rRNA ⇌ rRNA containing N2-methylguanine + S-Adenosyl-homocysteine | cytosol | 2.1.1.171, 2.1.1.172, 2.1.1.173 | gva:HMPREF0424_0582 or dsf:UWK_00711 or lxy:O159_26620 or gva:HMPREF0424_0321 | -
rxn04051_c: precorrin-6Y C5,15-methyltransferase (decarboxylating) | Cobalt-precorrin 6B + 2 S-Adenosyl-L-methionine ⇌ Cobalt-precorrin 8 + CO2 + 2 S-Adenosyl-homocysteine + H+ | cytosol | 2.1.1.132 | lmh:LMHCC_1455 | -
rxn11548_c: S-Adenosyl-L-methionine:tRNA (guanine-N1-)-methyltransferase | S-Adenosyl-L-methionine + tRNA guanine ⇌ tRNA containing N1-methylguanine + S-Adenosyl-homocysteine + H+ | cytosol | - | gva:HMPREF0424_0323 | -
rxn23650_c: Glycine/Sarcosine/Dimethylglycine N-Methyltransferase | 3 S-Adenosyl-L-methionine + Glycine ⇌ 3 S-Adenosyl-homocysteine + 3 H+ + BET | cytosol | 2.1.1.162 | - | -
rxn09468_c: Fatty acid oxidation (double bond on even num. carbon), peroxisomal | Octadecenoyl-CoA + 8 H2O + 8 NAD + NADPH + 8 O2 + 8 CoA ⇌ 8 NADH + NADP + 9 Acetyl-CoA + 8 H2O2 + 8 H+ | cytosol | - | - | -
rxn10106_c: Fatty acid oxidation (octadecanoate) | 8 FADH2 + 8 NADH + PPi + AMP + 9 Acetyl-CoA + 9 H+ → 8 H2O + ATP + 8 NAD + 9 CoA + 8 FAD + ocdca | cytosol | - | - | -
rxn09149_c: Phospholipase A2 (phosphatidate, n-C18:0) (periplasm) | H2O + 1,2-dioctadecanoyl-sn-glycerol 3-phosphate ⇌ ocdca + 1-octadecanoyl-sn-glycerol 3-phosphate + 2 H+ | cytosol | 3.1.1.4 | - | -
rxn10213_c: stearoyl-1-acylglycerol-3-phosphate O-acyltransferase | H+ + strcoa + 1-octadecanoyl-sn-glycerol 3-phosphate ⇌ CoA + 1,2-dioctadecanoyl-sn-glycerol 3-phosphate | cytosol | 2.3.1.51 | - | -
rxn08224_c: cardiolipin hydrolase (periplasm, n-C18:0) | cardiolipin tetraoctadecanoyl + H2O ⇌ 1,2-dioctadecanoyl-sn-glycerol 3-phosphate + Phosphatidylglycerol dioctadecanoyl | cytosol | - | - | -
rxn08231_c: cardiolipin synthase (periplasmic, n-C18:0) | 2 Phosphatidylglycerol dioctadecanoyl ⇌ Glycerol + cardiolipin tetraoctadecanoyl | cytosol | - | - | -
rxn10737_c: CDP diacylglycerol inositon 3-phosphatidyltransferase | L-Inositol + CDP-1,2-dihexadecanoylglycerol ⇌ 1-Phosphatidyl-myo-inositol + CMP + H+ | cytosol | - | - | -
rxn10633_c: phospholipase C | H2O + 1-Phosphatidyl-myo-inositol ⇌ H+ + Inositol 1-phosphate + 1,2-Diacyl-sn-glycerol dihexadecanoyl | cytosol | - | - | -
rxn10280_c: palmitoyl-UDP-glucosyltransferase (monoglucosyl) | 1,2-Diacyl-sn-glycerol dihexadecanoyl + UDP-glucose ⇌ UDP + Monoglucosyl-1,2 dipalmitoylglycerol | cytosol | - | - | -
rxn10271_c: palmitoyl-UDP-glucosyltransferase (diglucosyl) | Monoglucosyl-1,2 dipalmitoylglycerol + UDP-glucose ⇌ Diglucosyl-1,2 dipalmitoylglycerol + UDP | cytosol | - | - | -
rxn09458_c: stearoyl-CoA desaturase (n-C18:0CoA -> n-C18:1CoA) | NADPH + O2 + 2 H+ + strcoa ⇌ 2 H2O + NADP + Octadecenoyl-CoA | cytosol | - | - | -
rxn31388_c: Urea Amidohydrolase | 2 H2O + 2 Urea → 2 CO2 + 3 NH3 | cytosol | - | - | -
rxn30131_c: Glycerophosphodiester phosphodiesterase GDE1 | H2O → Glycerol-3-phosphate + Choline | cytosol | - | - | -
rxn09109_c: Phosphatidylglycerol synthase (n-C14:0) | CDP-1,2-ditetradecanoylglycerol + Glycerol-3-phosphate ⇌ Phosphatidylglycerophosphate ditetradecanoyl + CMP | cytosol | 2.7.8.5 | - | -
rxn09111_c: Phosphatidylglycerol synthase (n-C16:0) | CDP-1,2-dihexadecanoylglycerol + Glycerol-3-phosphate ⇌ CMP + Phosphatidylglycerophosphate dihexadecanoyl | cytosol | 2.7.8.5 | - | -
rxn11744_c: choline oxidase | Choline + H2O + 2 O2 → BET + 2 H2O2 + H+ | cytosol | 1.1.3.17 | - | -
rxn13007_c: Dihydroxy-acid dehydratase, mitochondrial | 3-Methyl-2-oxobutanoate → 2-Oxo-3-hydroxyisovalerate | cytosol | - | - | -
rna_rxn: RNA transcription | 0.5 CTP + 0.5 UTP + 2 ATP + 0.5 GTP + H2O → RNA transcription + 2 ADP + 2 Phosphate + PPi | cytosol | - | - | -
rxn11258_c: para-aminobenzoate synthetase component II | L-Glutamine + Chorismate → Pyruvate + L-Glutamate + H+ + ABEE | cytosol | - | - | -
rxn14208_c: tRNA uridine 5-carboxymethylaminomethyl modification | 5-Formyltetrahydrofolate + tRNA containing s2U + Glycine + AH2 ⇌ tRNA containing cnm5s2U + H2O + Tetrahydrofolate + A | cytosol | - | xph:XppCFBP6546_11865 or drm:Dred_3324 | -
rxn05795_c: Nitric-oxide:(acceptor) oxidoreductase | A + 2 H2O + 2 NO ⇌ 2 Nitrite + AH2 | cytosol | 1.7.2.1 | - | -
rxn41785_c | NAD + 2 Formate + 2 Oxidized-ferredoxins ⇌ NADH + 2 CO2 + H+ + 2 Reduced-ferredoxins | cytosol | 1.17.1.11 | - | -
rxn41598_c | 40 H2O + 40 ATP + N2 + 12 Reduced-ferredoxins ⇌ 3 H2 + 40 ADP + 40 Phosphate + 2 NH3 + 26 H+ + 12 Oxidized-ferredoxins | cytosol | 1.18.6.2 | - | -

Genes: gvg:HMPREF0421_21031, gva:HMPREF0424_0640, pfla:Pflav_073950, gva:HMPREF0424_0615, ndv:NDEV_0103, gva:HMPREF0424_0462, chu:CHU_2535, gva:HMPREF0424_0582, dsf:UWK_00711, lxy:O159_26620, gva:HMPREF0424_0321, gva:HMPREF0424_0597, dgi:Desgi_3993, gva:HMPREF0424_0688, aey:CDG81_06980, dal:Dalk_2742, kst:KSMBR1_2007, gva:HMPREF0424_0442, lmh:LMHCC_1455, gva:HMPREF0424_1332, lagl:BEN83_03485, aur:HMPREF9243_1865, cth:Cthe_0605, gvg:HMPREF0421_20415, lagg:B0E33_10030, vei:Veis_0353, hea:HL652_19300, gva:HMPREF0424_0609, gva:HMPREF0424_1294, gva:HMPREF0424_0185, gva:HMPREF0424_0781, rum:CK1_05510, gva:HMPREF0424_1343, pek:FFJ24_021275, gva:HMPREF0424_1043, gva:HMPREF0424_1199, mbu:Mbur_1899, scl:sce8626, gba:J421_2715, cpaf:C6V80_04745, mpy:Mpsy_1340, pcay:FRD00_28285, gva:HMPREF0424_1119, kpr:KPR_5020, gva:HMPREF0424_0913, rpe:RPE_1761, rpd:RPD_1153, abq:ABAZ39_06030, gak:X907_0578, dge:Dgeo_0991, gva:HMPREF0424_1134, gva:HMPREF0424_0312, gva:HMPREF0424_1179, lacy:A4V08_23345, xph:XppCFBP6546_11865, drm:Dred_3324, mro:MROS_1678, bbf:BBB_0459, bbp:BBPR_0482, gva:HMPREF0424_0323, now:GBF35_11770